FAD biosynthesis in Fukomys damarensis

Class: Cofactor biosynthesis. Proteins placed by automatic annotation (unreviewed entries).

Sub-pathway: FAD from FMN
Step 1 of 1: FAD synthase (EC 2.7.7.2). Genes: H920_13733 (A0A091DQ27)
  FMN + ATP + H(+) = FAD + diphosphate [RHEA:17237]
